Organism: Nitrospira defluvii, genome GCA_000196815.1 (Other_Bacteria); 3 of 7 orthologous groups of one pathway present.

- Dcd, dCTP deaminase (COG0717; EC 3.5.4.13): NIDE3575 (CBK43259.1, 383 aa)
- ThyX, Thymidylate synthase, FAD-dependent (COG1351; EC 2.1.1.148): NIDE4396 (CBK44055.1, 486 aa)
- Tmk, Thymidylate kinase (COG0125; EC 2.7.4.9): NIDE2924 (CBK42624.1, 241 aa)
Not found in this genome: NrdD (COG1328), Dut (COG0756), Dut2 (COG4508), ThyA (COG0207)

Pathway or system: Thymidylate biosynthesis.
